Organism: Polaribacter porphyrae. Proteins placed by automatic annotation (unreviewed entries).

Sub-pathway: AMP from IMP
Step 1 of 2: adenylosuccinate synthase (EC 6.3.4.4). Genes: purA (BTO18_03240, A0A2S7WKY2)
  IMP + L-aspartate + GTP = N(6)-(1,2-dicarboxyethyl)-AMP + GDP + phosphate + 2 H(+) [RHEA:15753]
Step 2 of 2: adenylosuccinate lyase (EC 4.3.2.2). Genes: BTO18_02745 (A0A2S7WKR8)
  N(6)-(1,2-dicarboxyethyl)-AMP = fumarate + AMP [RHEA:16853]
  (2S)-2-[5-amino-1-(5-phospho-beta-D-ribosyl)imidazole-4-carboxamido]succinate = 5-amino-1-(5-phospho-beta-D-ribosyl)imidazole-4-carboxamide + fumarate [RHEA:23920]

Pathway: AMP biosynthesis via de novo pathway (purine metabolism) in Polaribacter porphyrae.
